L-cysteine biosynthesis in Rhodovulum imhoffii

Class: Amino-acid biosynthesis. Proteins placed by automatic annotation (unreviewed entries).

Sub-pathway: L-cysteine from L-serine
Step 1 of 2: serine O-acetyltransferase (EC 2.3.1.30). Genes: C8N32_10232 (A0A2T5BVA5)
  L-serine + acetyl-CoA = O-acetyl-L-serine + CoA [RHEA:24560]
